Gut microbiome atlas model msp_1887, a genome-scale metabolic model of unclassified Sutterella (metagenomic species pangenome msp_1887): subsystems with one or two reactions
The model file names no subsystems; reactions are grouped by the subsystem or pathway that their identifiers have in BiGG, VMH, KEGG or MetaCyc, so a group may be only a fragment of its pathway.

(aminomethyl)phosphonate degradation
- H2O + PPi -> 2 Phosphate + 2 H+ in the cytosol. Pyrophosphate phosphohydrolase (EC 3.6.1.1), no gene assigned.

Pentose and glucuronate interconversions
- H2O + NADP + 2,5-Dioxopentanoate -> NADPH + 2-Oxoglutarate + 2 H+ in the cytosol. 2,5-dioxopentanoate:NADP+ 5-oxidoreductase (EC 1.2.1.26), no gene assigned.
- UTP + Glucose-1-phosphate <-> PPi + UDP-glucose in the cytosol. UTP:alpha-D-glucose-1-phosphate uridylyltransferase (EC 2.7.7.9), no gene assigned.

superoxide radicals degradation
- 2 O2- -> O2 + H2O2 in the cytosol. Superoxide:superoxide oxidoreductase (EC 1.15.1.1), no gene assigned.

Galactose metabolism
- UDP-glucose <-> UDP-galactose in the cytosol. UDPglucose 4-epimerase (EC 5.1.3.2), no gene assigned.

Citrate cycle (TCA cycle)
- NAD + L-Malate <-> NADH + Oxaloacetate + H+ in the cytosol. (S)-malate:NAD+ oxidoreductase (EC 1.1.1.37), no gene assigned.
- L-Malate <-> H2O + Fumarate in the cytosol. (S)-Malate hydro-lyase (EC 4.2.1.2), no gene assigned.

D-Alanine metabolism
- L-Alanine <-> D-Alanine in the cytosol. L-Alanine racemase (EC 5.1.1.1), no gene assigned.
- ATP + 2 D-Alanine -> ADP + Phosphate + H+ + Ala-Ala in the cytosol. D-AlanineD-Alanine ligase (ADP-forming) (EC 6.3.2.4), no gene assigned.

superpathway of chorismate metabolism
- H2O + GTP -> Formate + H+ + 7,8-Dihydroneopterin 3'-triphosphate in the cytosol. GTP 7,8-8,9-dihydrolase (EC 3.5.4.16), no gene assigned.

Sulfur metabolism
- H2O + 3-phosphoadenylylsulfate -> Phosphate + H+ + APS in the cytosol. 3'-Phospho-5'-adenylyl sulfate 3'(2')-phosphohydrolase (EC 3.1.3.7), no gene assigned.
- H2O + Sulfite + 2 Cytochrome c3+ -> Sulfate + 3 H+ + 2 Cytochrome c2+ in the cytosol. Sulfite:ferricytochrome-c oxidoreductase (EC 1.8.2.1), no gene assigned.

S-methyl-5-thio-alpha-D-ribose 1-phosphate degradation II
- MTTL + O-Acetyl-L-homoserine -> Acetate + L-Methionine + H+ in the cytosol. O-Acetyl-L-homoserine acetate-lyase (adding methanethiol) (EC 2.5.1.49, 4.2.99.10), no gene assigned.

beta-Alanine metabolism
- H2O + NAD + 3-Aminopropanal -> NADH + 2 H+ + beta-Alanine in the cytosol. beta-Aminopropion aldehyde:NAD+ oxidoreductase (EC 1.2.1.3), no gene assigned.

beta-alanine biosynthesis II
- ATP + CoA + H+ + Propionate -> PPi + AMP + Propionyl-CoA in the cytosol. Propanoate:CoA ligase (AMP-forming) (EC 6.2.1.17, 6.2.1.1), no gene assigned.

Carbon fixation in photosynthetic organisms
- D-fructose-6-phosphate + Glyceraldehyde3-phosphate <-> D-Xylulose5-phosphate + D-Erythrose4-phosphate in the cytosol. D-Fructose 6-phosphate:D-glyceraldehyde-3-phosphate glycolaldehyde (EC 2.2.1.1), no gene assigned.
- Sedoheptulose 1,7-bisphosphate <-> Glycerone-phosphate + D-Erythrose4-phosphate in the cytosol. Sedoheptulose 1,7-bisphosphate D-glyceraldehyde-3-phosphate-lyase (EC 4.1.2.13), no gene assigned.

Biotin metabolism
- PPi + Biotinyl-5-AMP -> ATP + H+ + BIOT in the cytosol. Biotin:CoA ligase (AMP-forming) (EC 6.2.1.11, 6.3.4.9, 6.3.4.10, 6.3.4.11, 6.3.4.15), no gene assigned.
- Biotinyl-5-AMP + Apo-[carboxylase] -> AMP + Holo-[carboxylase] in the cytosol. Biotinyl-5'-AMP:apo-[carboxylase] ligase (AMP-forming) (EC 6.3.4.9, 6.3.4.10, 6.3.4.11, 6.3.4.15), no gene assigned.

Inositol phosphate metabolism
- H2O + Inositol 1-phosphate -> Phosphate + H+ + L-Inositol in the cytosol. myo-Inositol 1-phosphate phosphahydrolase (EC 3.1.3.25), no gene assigned.
- H2O + Inositol 4-phosphate -> Phosphate + H+ + L-Inositol in the cytosol. myo-Inositol 4-phosphate phosphahydrolase (EC 3.1.3.25), no gene assigned.

Synthesis and degradation of ketone bodies
- HMG-CoA <-> Acetyl-CoA + Acetoacetate in the cytosol. (S)-3-Hydroxy-3-methylglutaryl-CoA acetoacetate-lyase (EC 4.1.3.4), no gene assigned.

superpathway of (Kdo)2-lipid A biosynthesis
- D-Arabinose5-phosphate <-> D-Ribulose5-phosphate in the cytosol. D-Arabinose-5-phosphate ketol-isomerase (EC 5.3.1.13), no gene assigned.

Retinol metabolism
- NADH + H+ + Retinal -> NAD + Retinol in the cytosol. Retinol:NAD+ oxidoreductase (EC 1.1.1.105, 1.1.1.1), no gene assigned.

C5-Branched dibasic acid metabolism
- H+ + cis-Aconitate -> CO2 + Itaconate in the cytosol. cis-Aconitate carboxy-lyase (EC 4.1.1.6), no gene assigned.

Fructose and mannose metabolism
- L-Fuculose1-phosphate <-> Glycerone-phosphate + L-Lactaldehyde in the cytosol. L-Fuculose-1-phosphate lactaldehyde-lyase (EC 4.1.2.17), no gene assigned.
- D-fructose-1-phosphate -> Glycerone-phosphate + D-Glyceraldehyde in the cytosol. D-Fructose 1-phosphate D-glyceraldehyde-3-phosphate-lyase (EC 4.1.2.13), no gene assigned.

L-lysine biosynthesis I
- Pyruvate + L-Aspartate4-semialdehyde -> 2 H2O + H+ + Dihydrodipicolinate in the cytosol. L-Aspartate-4-semialdehyde hydro-lyase (adding pyruvate and (EC 4.2.1.52), no gene assigned.

Taurine and hypotaurine metabolism
- H2O + NAD + 3-Sulfinoalanine -> NADH + H+ + L-Cysteate in the cytosol. rxn01758, no gene assigned.
- H+ + Taurine + (5-L-Glutamyl)-peptide <-> 5-Glutamyl-taurine + Peptide in the cytosol. (5-Glutamyl)-peptide:amino-acid 5-glutamyltransferase (EC 2.3.2.2), no gene assigned.

Ascorbate and aldarate metabolism
- 2 H2O + NAD + Glucurone -> NADH + 3 H+ + D-Glucarate in the cytosol. D-Glucuronolactone:NAD+ oxidoreductase (EC 1.2.1.3), no gene assigned.
- H2O + L-Galactose 1-phosphate -> Phosphate + H+ + L-Galactose in the cytosol. rxn07489 (EC 3.1.3.-), no gene assigned.

Lysine degradation
- H2O + NAD + 4-Trimethylammoniobutanal -> NADH + 2 H+ + gamma-butyrobetaine in the cytosol. 4-Trimethylammoniobutanal:NAD+ 1-oxidoreductase (EC 1.2.1.3, 1.2.1.47), no gene assigned.
- Glycine + 4-Trimethylammoniobutanal <-> 3-Hydroxy-N6,N6,N6-trimethyl-L-lysine in the cytosol. 5,10-Methylenetetrahydrofolate:glycine hydroxymethyltransferase (EC 2.1.2.1, 4.1.2.-), no gene assigned.

Caprolactam degradation
- H2O + 2-Oxepanone -> H+ + 6-Hydroxyhexanoate in the cytosol. epsilon-Caprolactone lactonohydrolase (EC 3.1.1.17), no gene assigned.

arachidonate metabolites biosynthesis
- H2O + Leukotriene C4 <-> L-Glutamate + LTD4 in the cytosol. (5-Glutamyl)-peptide:amino-acid 5-glutamyltransferase (EC 2.3.2.2), no gene assigned.

Valine, leucine and isoleucine degradation
- H2O + NAD + 3-Oxo-2-methylpropanoate -> NADH + 2 H+ + Methylmalonate in the cytosol. (S)-Methylmalonate semialdehyde:NAD+ oxidoreductase (EC 1.2.1.3), no gene assigned.

Selenocompound metabolism
- H2O + Selenocystathionine -> NH3 + Pyruvate + Selenohomocysteine in the cytosol. Selenocystathionine L-homocysteine-lyase (deaminating) (EC 4.4.1.8), no gene assigned.
- 3 NADPH + 3 H+ + Selenite -> 3 H2O + 3 NADP + Selenide in the cytosol. Hydrogen selenide:NADP+ oxidoreductase (EC 1.8.1.-), no gene assigned.

Phenylpropanoid biosynthesis
- H2O + beta-D-Glucosyl-2-coumarinate -> D-Glucose + 2-Coumarinate in the cytosol. beta-D-Glucosyl-2-coumarinate glucohydrolase (EC 3.2.1.21), no gene assigned.

Chlorocyclohexane and chlorobenzene degradation
- H2O + Chloroacetic acid <-> H+ + Cl- + Glycolate in the cytosol. Chloroacetic acid halidohydrolase (EC 3.8.1.2, 3.8.1.3), no gene assigned.

Styrene degradation
- H2O + Acrylamide -> NH3 + Acrylate in the cytosol. AMID5 (EC 3.5.1.4), no gene assigned.
- NH3 + PACT -> 2 H2O + H+ + Benzyl cyanide in the cytosol. phenylacetonitrile aminohydrolase (EC 3.5.5.1), no gene assigned.

acetyl-CoA fermentation to butanoate II
- NADPH + H+ + Acetoacetyl-CoA -> NADP + 3-Hydroxybutanoyl-CoA in the cytosol. (S)-3-Hydroxybutanoyl-CoA:NADP+ oxidoreductase (EC 1.1.1.157), no gene assigned.

Limonene and pinene degradation
- H2O + NAD + Perillaldehyde -> NADH + 2 H+ + Perillic acid in the cytosol. Aldehyde:NAD+ oxidoreductase (EC 1.2.1.3), no gene assigned.
- H2O + (4S,7R)-4-Isopropenyl-7-methyl-2-oxo-oxepanone -> (3S)-6-Hydroxy-3-isopropenyl-heptanoate in the cytosol. 4-isopropenyl-7-methyloxepan-2-one lactonohydrolase (EC 3.1.1.83), no gene assigned.

long-chain fatty acid activation
- ATP + CoA + H+ + Myristic acid -> PPi + AMP + Myristoyl-CoA in the cytosol. fatty-acid--CoA ligase (tetradecanoate) (EC 6.2.1.3), no gene assigned.

Ether lipid metabolism
- Acyl-CoA + 1-Alkyl-sn-glycero-3-phosphate -> CoA + 2-Acyl-1-alkyl-sn-glycero-3-phosphate in the cytosol. Acetyl-CoA:1-alkyl-sn-glycero-3-phosphate 2-O-acetyltransferase (EC 2.3.1.51), no gene assigned.

Glycosphingolipid biosynthesis - ganglio series
- H2O + GM2 -> N-Acetyl-D-chondrosamine + GM3 in the cytosol. N-Acetyl-D-galactosaminyl-(N-acetylneuraminyl)-D-galactosyl-D- (EC 3.2.1.52), no gene assigned.

Penicillin and cephalosporin biosynthesis
- H2O + Penam -> H+ + Penicilloic acid in the cytosol. Penicillin hydrolase (EC 3.5.2.6), no gene assigned.

Biosynthesis of unsaturated fatty acids
- NADPH + H+ + 3-Oxostearoyl-CoA -> NADP + 3-Hydroxystearoyl-CoA in the cytosol. rxn07573 (EC 1.1.1.-), no gene assigned.

heptadecane biosynthesis
- ATP + H+ + ocdca + ACP <-> PPi + AMP + Octadecanoyl-ACP in the cytosol. acyl-[acyl-carrier-protein] synthetase  (n-C18:0) (EC 6.2.1.20), no gene assigned.

9-decynoate biosynthesis
- ATP + H+ + Decanoate + ACP <-> PPi + AMP + Decanoyl-ACP in the cytosol. acyl-[acyl-carrier-protein] synthetase  (n-C10:0) (EC 6.2.1.20), no gene assigned.

superpathway of cytosolic glycolysis (plants), pyruvate dehydrogenase and TCA cycle
- NAD + CoA + 2-Oxoglutarate -> NADH + CO2 + Succinyl-CoA in the cytosol. 2-Oxogluterate dehydrogenase (EC 1.2.4.2, 1.8.1.4, 2.3.1.61), no gene assigned.

superpathway of fatty acid biosynthesis II (plant)
- NADH + H+ + (2E)-Hexadecenoyl-[acp] -> NAD + Palmitoyl-ACP in the cytosol. enoyl-[acyl-carrier-protein] reductase (NADH) (n-C16:0) (EC 1.3.1.9), no gene assigned.

palmitate biosynthesis I (animals and fungi)
- NADPH + H+ + (2E)-Hexadecenoyl-[acp] -> NADP + Palmitoyl-ACP in the cytosol. enoyl-[acyl-carrier-protein] reductase (NADPH) (n-C16:0) (EC 1.3.1.10), no gene assigned.

spermine and spermidine degradation I
- Acetyl-CoA + Spermidine -> CoA + H+ + N1-Acetylspermidine in the cytosol. Spermidine acetyltransferase (EC 2.3.1.57), no gene assigned.

Arachidonic acid metabolism
- Leukotriene C4 + Amino acid <-> LTD4 + 5-L-Glutamyl amino acid in the cytosol. (5-Glutamyl)-peptide:amino-acid 5-glutamyltransferase (EC 2.3.2.2), no gene assigned.

ketogluconate metabolism
- NADP + L-Sorbosonate <-> NADPH + H+ + 2,5-diketo-D-gluconate in the cytosol. 2-dehydro-L-idonate:NADP+ 5-oxidoreductase (EC 1.1.1.274), no gene assigned.

ATP biosynthesis
- ADP [cytosol] + Phosphate [cytosol] + 4 H+ [extracellularC] -> H2O [cytosol] + ATP [cytosol] + 3 H+ [cytosol]. ATP synthase (four protons for one ATP) (periplasm) (EC 3.6.3.14, 7.1.2.2), no gene assigned.

L-leucine degradation I
- ADP + Phosphate + Isovaleryl-CoA -> ATP + CoA + Isovaleric acid in the cytosol. 4-Methyl-2-oxopentanoate:NAD+ oxidoreductase (EC 1.2.1.25), no gene assigned.